Tricarboxylic acid cycle in Brucella daejeonensis

Class: Carbohydrate metabolism. Proteins placed by automatic annotation (unreviewed entries).

Sub-pathway: isocitrate from oxaloacetate
Step 1 of 2: citrate synthase (unknown stereospecificity) (EC 2.3.3.16); citrate (Si)-synthase (EC 2.3.3.1). Genes: FHS76_001740 (A0A7W9EKZ9), FHS76_001682 (A0A7W9EM82)
  oxaloacetate + acetyl-CoA + H2O = citrate + CoA + H(+) [RHEA:16845]
Step 2 of 2: aconitate hydratase (EC 4.2.1.3); 2-methylisocitrate dehydratase (EC 4.2.1.99). Genes: FHS76_000106 (A0A7W9ATF8)
  citrate = D-threo-isocitrate [RHEA:10336]
  (2S,3R)-3-hydroxybutane-1,2,3-tricarboxylate = 2-methyl-cis-aconitate + H2O [RHEA:17941]

Sub-pathway: succinate from succinyl-CoA (ligase route)
Step 1 of 1: succinate--CoA ligase (ADP-forming) (EC 6.2.1.5); succinate--CoA ligase (GDP-forming) (EC 6.2.1.4). Genes: sucD (FHS76_000371, A0A7W9ATX7)
  succinate + ATP + CoA = succinyl-CoA + ADP + phosphate [RHEA:17661]
  GTP + succinate + CoA = succinyl-CoA + GDP + phosphate [RHEA:22120]
Step 1 of 1: succinate--CoA ligase (ADP-forming) (EC 6.2.1.5); succinate--CoA ligase (GDP-forming) (EC 6.2.1.4); malate--CoA ligase (EC 6.2.1.9). Genes: sucC (FHS76_000370, A0A7W9ATZ6)
  succinate + ATP + CoA = succinyl-CoA + ADP + phosphate [RHEA:17661]
  GTP + succinate + CoA = succinyl-CoA + GDP + phosphate [RHEA:22120]
  (S)-malate + ATP + CoA = (S)-malyl-CoA + ADP + phosphate [RHEA:26193]

Sub-pathway: fumarate from succinate (eukaryal route)
Step 1 of 1: succinate dehydrogenase (EC 1.3.5.1). Genes: FHS76_000389 (A0A7W9AU99), FHS76_000390 (A0A7W9AUA0)
  a quinone + succinate = fumarate + a quinol [RHEA:40523]

Sub-pathway: (S)-malate from fumarate
Step 1 of 1: fumarate hydratase (EC 4.2.1.2). Genes: fumC (FHS76_000983, A0A7W9AVP6)
  (S)-malate = fumarate + H2O [RHEA:12460]

Not placed at a step:
Other members. Genes: FHS76_000388 (A0A7W9ATZ0)
